UMP biosynthesis via de novo pathway in Alloacidobacterium dinghuense

Class: Pyrimidine metabolism. Proteins placed by automatic annotation (unreviewed entries).

Sub-pathway: (S)-dihydroorotate from bicarbonate
Step 1 of 3: carbamoyl-phosphate synthase (glutamine-hydrolyzing) (EC 6.3.5.5); glutaminase (EC 3.5.1.2). Genes: carA (H7849_12115, A0A7G8BPU9)
  hydrogencarbonate + L-glutamine + 2 ATP + H2O = carbamoyl phosphate + L-glutamate + 2 ADP + phosphate + 2 H(+) [RHEA:18633]
  L-glutamine + H2O = L-glutamate + NH4(+) [RHEA:15889]
Step 1 of 3: carbamoyl-phosphate synthase (glutamine-hydrolyzing) (EC 6.3.5.5); carbamoyl-phosphate synthase (ammonia) (EC 6.3.4.16). Genes: carB (H7849_12105, A0A7G8BPU7)
  hydrogencarbonate + L-glutamine + 2 ATP + H2O = carbamoyl phosphate + L-glutamate + 2 ADP + phosphate + 2 H(+) [RHEA:18633]
  hydrogencarbonate + NH4(+) + 2 ATP = carbamoyl phosphate + 2 ADP + phosphate + 2 H(+) [RHEA:18029]
Step 2 of 3: aspartate carbamoyltransferase (EC 2.1.3.2). Genes: pyrB (H7849_23180, A0A7G8BH79)
  carbamoyl phosphate + L-aspartate = N-carbamoyl-L-aspartate + phosphate + H(+) [RHEA:20013]
Step 3 of 3: dihydroorotase (EC 3.5.2.3). Genes: pyrC (H7849_23175, A0A7G8BH78)
  (S)-dihydroorotate + H2O = N-carbamoyl-L-aspartate + H(+) [RHEA:24296]

Sub-pathway: UMP from orotate
Step 1 of 2: orotate phosphoribosyltransferase (EC 2.4.2.10). Genes: pyrE (H7849_09505, A0A7G8BNJ1)
  orotidine 5'-phosphate + diphosphate = orotate + 5-phospho-alpha-D-ribose 1-diphosphate [RHEA:10380]
Step 2 of 2: orotidine-5'-phosphate decarboxylase (EC 4.1.1.23). Genes: pyrF (H7849_09165, A0A7G8BNC9)
  orotidine 5'-phosphate + H(+) = UMP + CO2 [RHEA:11596]

Not placed at a step:
Member. Genes: pyrD (H7849_24775, A0A7G8BHZ7)
  (S)-dihydroorotate + A = orotate + AH2 [RHEA:18073]
